Organism: Taylorella asinigenitalis MCE3. Proteins placed by automatic annotation (unreviewed entries).

Sub-pathway: UDP from UMP (UMPK route)
Step 1 of 1: UMP kinase (EC 2.7.4.22). Genes: pyrH (TASI_0887, G4Q9P0)
  UMP + ATP = UDP + ADP [RHEA:24400]

Sub-pathway: CTP from UDP
Step 2 of 2: CTP synthase (glutamine hydrolyzing) (EC 6.3.4.2). Genes: pyrG (TASI_1052, G4QBZ3)
  UTP + L-glutamine + ATP + H2O = CTP + L-glutamate + ADP + phosphate + 2 H(+) [RHEA:26426]
  L-glutamine + H2O = L-glutamate + NH4(+) [RHEA:15889]
  UTP + NH4(+) + ATP = CTP + ADP + phosphate + 2 H(+) [RHEA:16597]

Pathway: CTP biosynthesis via de novo pathway (pyrimidine metabolism) in Taylorella asinigenitalis MCE3.
